Taurine and hypotaurine metabolism - Kitasatospora albolonga
KEGG pathway kab00430
Organism: Kitasatospora albolonga (Prokaryotes > Bacteria > Actinomycetota > Kitasatospora)
Projected from a reference pathway through KEGG orthologs, so not all of it need apply to this organism.
Class: Metabolism > Metabolism of other amino acids

[Phosphate acetyltransferase-acetate kinase pathway, acetyl-CoA => acetate (module M00579, complete in this genome)]
1) Acetyl-CoA <=> Acetyl phosphate. Acetyl-CoA + Orthophosphate <=> CoA + Acetyl phosphate (R00230, EC 2.3.1.8). Catalysed by phosphate acetyltransferase: B7C62_26070.
2) Acetyl phosphate <=> Acetate. ATP + Acetate <=> ADP + Acetyl phosphate (R00315, EC 2.7.2.1). Catalysed by acetate kinase: B7C62_26065.

[Further reactions]
- L-Cysteate => Taurine. L-Cysteate <=> Taurine + CO2 (R01682, EC 4.1.1.15). Catalysed by glutamate decarboxylase: B7C62_14605.
- 2-Oxoglutarate + Taurine => L-Glutamate + Sulfoacetaldehyde. Taurine + 2-Oxoglutarate <=> Sulfoacetaldehyde + L-Glutamate (R01684, EC 2.6.1.55). Catalysed by taurine---2-oxoglutarate transaminase: B7C62_15225.
- L-Glutamate => 2-Oxoglutarate. L-Glutamate + NAD+ + H2O <=> 2-Oxoglutarate + Ammonia + NADH + H+ (R00243, EC 1.4.1.2). Catalysed by glutamate dehydrogenase: B7C62_11810.
- Taurine => 5-L-Glutamyl-taurine. (5-L-Glutamyl)-peptide + Taurine <=> Peptide + 5-L-Glutamyl-taurine (R01687, EC 2.3.2.2). Catalysed by gamma-glutamyltranspeptidase / glutathione hydrolase: B7C62_30870, B7C62_33415.
- Taurine => Aminoacetaldehyde + Sulfite. Taurine + 2-Oxoglutarate + Oxygen <=> Sulfite + Aminoacetaldehyde + Succinate + CO2 (R05320, EC 1.14.11.17). Catalysed by taurine dioxygenase: B7C62_21270.
- L-Alanine <=> Pyruvate. L-Alanine + NAD+ + H2O <=> Pyruvate + Ammonia + NADH + H+ (R00396, EC 1.4.1.1). Catalysed by alanine dehydrogenase: B7C62_05630.
- 3-Sulfino-L-alanine => Hypotaurine. 3-Sulfino-L-alanine <=> Hypotaurine + CO2 (R02466, EC 4.1.1.15). Catalysed by glutamate decarboxylase: B7C62_14605.

[Modules complete in this genome]
- Phosphate acetyltransferase-acetate kinase pathway, acetyl-CoA => acetate (M00579)
